Organism: Erigeron canadensis
Source: MapMan bin assignment (PLAZA 5.0)

U11 small nuclear ribonucleoprotein particle (3):
ECA232G4499, ECA234G4221, ECA248G2970

Small nuclear ribonucleoprotein particle (4):
ECA233G1657, ECA233G1775, ECA233G5562, ECA238G0534

Factor (1):
ECA233G2638

MapMan bin: RNA processing > pre-mRNA splicing > U12-type-intron-specific minor spliceosome
Identifier: 16.2.4
Parent bin: RNA processing > pre-mRNA splicing
Child terms with annotated genes: RNA processing > pre-mRNA splicing > U12-type-intron-specific minor spliceosome > U11 small nuclear ribonucleoprotein particle (snRNP) (3); RNA processing > pre-mRNA splicing > U12-type-intron-specific minor spliceosome > U11/U12 small nuclear ribonucleoprotein particle (snRNP) (4); RNA processing > pre-mRNA splicing > U12-type-intron-specific minor spliceosome > splicing factor (RBM48) (1)
